A KEGG organism pathway
Organism: Peromyscus leucopus (white-footed mouse) (Eukaryotes > Animals > Mammals > Rodents)
The steps and any description are KEGG's general ones. This genome's genes are matched to them by orthology.

[Interactions and regulation (reference wiring, genes placed by orthology)]
ATP is linked to Rhoa/114700910 [RHOA] (relation type not given).
Rhoa/114700910 [RHOA] indirectly activates Cfl2/Cfl1/114704956 [CFL].
Potassium cation is linked to the complex of Casp1 + Nlrp3 + 114704433 [PYCARD]/119086152 [PYCARD] (relation type not given).
The complex of Casp1 + Nlrp3 + 114704433 [PYCARD]/119086152 [PYCARD] activates Il1b.
3',5'-Cyclic AMP is linked to Mapk12 group (Mapk12, Mapk11, Mapk13, Mapk14) and Mapk1/Mapk3/114710523 [ERK] (relation type not given).
Mapk12 group activates Fos/Jun by phosphorylation.
Mapk1/Mapk3/114710523 [ERK] activates Fos/Jun by phosphorylation.
Serping1 inhibits the complex of C1r + C1s + C1qa/C1qb/C1qc.
The complex of C1r + C1s + C1qa/C1qb/C1qc activates the complex of 114705860 [C4] + C2.
The complex of 114705860 [C4] + C2 indirectly activates C3 and C5.
C4bpa/C4bpb/114696940 [C4BPA] inhibits 114705860 [C4].
Irf8 induces expression of Il12a/Il12b.
Tlr4 activates the complex of Myd88 + Tirap.
Tlr4 indirectly activates Mapk1/Mapk3/114710523 [ERK] and Gnai3/Gnai1/Gnai2 by phosphorylation.
Gnai3/Gnai1/Gnai2 indirectly activates Mapk12 group, Mapk9/Mapk10/Mapk8 and Mapk1/Mapk3/114710523 [ERK] by phosphorylation.
Mapk9/Mapk10/Mapk8 activates Fos/Jun by phosphorylation.
Myd88 activates the complex of Irak1 + Irak4.
The complex of Irak1 + Irak4 activates Traf6.
Traf6 indirectly activates Mapk12 group and Mapk9/Mapk10/Mapk8 by phosphorylation.
Traf6 indirectly activates Nfkb1/Rela.
Ticam1 indirectly activates Irf3.
Nod1 indirectly activates Il1a/Il1b.
Il1a/Il1b indirectly activates Nos2.

[Genes]
C1r (114708807): complement C1r subcomponent isoform X1 [K01330; EC 3.4.21.41]
C1s (114708804): complement C1s subcomponent [K01331; EC 3.4.21.42]
C2 (114705865): complement C2 [K01332; EC 3.4.21.43]
Casp1 (114686853): caspase-1 [K01370; EC 3.4.22.36]
Calm3 (114681418): calmodulin-3 [K02183]
Calml4 (114691640): calmodulin-like protein 4 isoform X2 [K02183]
Calm1 (114705020): calmodulin-1 [K02183]
Calml6 (114708260): LOW QUALITY PROTEIN: calmodulin-like protein 6 [K02183]
114708768: calmodulin-4-like [K02183]
Calml3 (114708779): calmodulin-like protein 3 [K02183]
Calm2 (114709209): calmodulin-2 [K02183]
Casp3 (114693817): caspase-3 isoform X1 [K02187; EC 3.4.22.56]
Nfkb1 (114683205): nuclear factor NF-kappa-B p105 subunit [K02580]
Tnf (114705817): tumor necrosis factor [K03156]
Traf6 (114710754): TNF receptor-associated factor 6 [K03175; EC 2.3.2.27]
C1qa (114697210): complement C1q subcomponent subunit A [K03986]
C1qb (114697212): complement C1q subcomponent subunit B [K03987]
C1qc (114697211): complement C1q subcomponent subunit C [K03988]
114705860: complement C4 [K03989]
C3 (114686534): complement C3 isoform X1 [K03990]
C5 (114704700): complement C5 [K03994]
Serping1 (114710088): plasma protease C1 inhibitor [K04001]
C4bpa (114696934): complement component 4 binding protein alpha [K04002]
114696940: complement component 4 binding protein alpha [K04002]
C4bpb (114696971): complement component 4 binding protein beta [K04003]
Mapk1 (114682732): mitogen-activated protein kinase 1 [K04371; EC 2.7.11.24]
Mapk3 (114704332): mitogen-activated protein kinase 3 [K04371; EC 2.7.11.24]
114710523: mitogen-activated protein kinase 1-like [K04371; EC 2.7.11.24]
Fos (114698038): proto-oncogene c-Fos [K04379]
Il1a (114709525): interleukin-1 alpha [K04383]
Cd14 (114705140): LOW QUALITY PROTEIN: monocyte differentiation antigen CD14 [K04391]
Casp7 (114697063): caspase-7 isoform X1 [K04397; EC 3.4.22.60]
Mapk9 (114681520): mitogen-activated protein kinase 9 isoform X1 [K04440; EC 2.7.11.24]
Mapk10 (114691777): mitogen-activated protein kinase 10 isoform X1 [K04440; EC 2.7.11.24]
Mapk8 (114699348): mitogen-activated protein kinase 8 isoform X1 [K04440; EC 2.7.11.24]
Mapk12 (114693019): mitogen-activated protein kinase 12 [K04441; EC 2.7.11.24]
Mapk11 (114693020): mitogen-activated protein kinase 11 isoform X5 [K04441; EC 2.7.11.24]
Mapk13 (114706162): mitogen-activated protein kinase 13 [K04441; EC 2.7.11.24]
Mapk14 (114706165): mitogen-activated protein kinase 14 isoform X1 [K04441; EC 2.7.11.24]
Jun (114693768): transcription factor AP-1 [K04448]
114700910: transforming protein RhoA-like [K04513]
Rhoa (114705216): transforming protein RhoA [K04513]
Il1b (114709520): interleukin-1 beta [K04519]
Gnai3 (114699988): guanine nucleotide-binding protein G(i) subunit alpha [K04630]
Gnai1 (114708228): guanine nucleotide-binding protein G(i) subunit alpha-1 [K04630]
Gnai2 (114710969): guanine nucleotide-binding protein G(i) subunit alpha-2 [K04630]
Myd88 (114682503): myeloid differentiation primary response protein MyD88 [K04729]
Irak1 (114706205): interleukin-1 receptor-associated kinase 1 isoform X3 [K04730; EC 2.7.11.1]
Irak4 (114693067): interleukin-1 receptor-associated kinase 4 [K04733; EC 2.7.11.1]
Rela (114682099): transcription factor p65 [K04735]
Ly96 (114690125): lymphocyte antigen 96 [K05400]
Tirap (114699775): toll-interleukin 1 receptor (TIR) domain-containing adaptor protein [K05403]
Il6 (114689756): interleukin-6 [K05405]
Il12a (114691738): interleukin-12 subunit alpha [K05406]
Irf3 (114687156): interferon regulatory factor 3 isoform X1 [K05411]
Il12b (114689882): interleukin-12 subunit beta [K05425]
Il23a (114681748): interleukin-23 subunit alpha [K05426]
Il10 (114698039): interleukin-10 [K05443]
114701716: C-X-C motif chemokine 5 [K05506]
Itgb1 (114705780): integrin beta-1 isoform X1 [K05719]
Cfl2 (114693369): cofilin-2 [K05765]
114704956: cofilin-1-like [K05765]
Cfl1 (114709166): cofilin-1 [K05765]
Ticam1 (114685101): LOW QUALITY PROTEIN: TIR domain-containing adapter molecule 1 [K05842]
114704404: integrin alpha-M [K06461]
Itgb2 (114696529): integrin beta-2 [K06464]
114700344: integrin beta-2-like protein isoform X1 [K06464]
Itga5 (114696602): integrin alpha-5 [K06484]
Nod1 (114689712): nucleotide-binding oligomerization domain-containing protein 1 isoform X1 [K08727]
114681470: pulmonary surfactant-associated protein A [K10067]
Irf8 (114700951): interferon regulatory factor 8 [K10155]
Tlr4 (114705782): toll-like receptor 4 isoform X2 [K10160]
114704433: apoptosis-associated speck-like protein containing a CARD [K12799]
119086152: apoptosis-associated speck-like protein containing a CARD [K12799]
Nlrp3 (114683009): NACHT, LRR and PYD domains-containing protein 3 isoform X1 [K12800]
Nos2 (114691518): nitric oxide synthase, inducible [K13241; EC 1.14.13.39]

Name of this pathway: Pertussis - Peromyscus leucopus (white-footed mouse)
KEGG pathway pleu05133
Class: Human Diseases > Infectious disease: bacterial
